Organism: Actinophytocola oryzae. Proteins placed by automatic annotation (unreviewed entries).

Sub-pathway: N-formimidoyl-L-glutamate from L-histidine
Step 1 of 3: histidine ammonia-lyase (EC 4.3.1.3). Genes: CLV71_105572 (A0A4R7VRK3)
  L-histidine = trans-urocanate + NH4(+) [RHEA:21232]
Step 2 of 3: urocanate hydratase (EC 4.2.1.49). Genes: hutU (CLV71_105571, A0A4R7VSS7)
  4-imidazolone-5-propanoate = trans-urocanate + H2O [RHEA:13101]
Step 3 of 3: imidazolonepropionase (EC 3.5.2.7). Genes: hutI (CLV71_105568, A0A4R7VRK8)
  4-imidazolone-5-propanoate + H2O = N-formimidoyl-L-glutamate [RHEA:23660]

Pathway: L-histidine degradation into L-glutamate (amino-acid degradation) in Actinophytocola oryzae.
